CoA synthesis in Flavonifractor plautii ERR1022312
Subsystem of AGORA2 Flavonifractor plautii ERR1022312, a genome-scale metabolic model of Flavonifractor plautii ERR1022312, version 2.01. It holds 8 reactions and 9 genes.

- apoprotein + CoA → acyl carrier protein + H+ + adenosine 3,5-bismonophosphate(4-) in the cytosol. acyl-carrier protein synthase (EC 2.7.8.7), no gene assigned.
- 2-Dehydropantoate + H+ + NADPH ⇌ NADP+ + (R)-Pantoate in the cytosol. 2 dehydropantoate 2 reductase (EC 1.1.1.169), encoded by ERR1022312.contigs.RAST.CDS.1392 or ERR1022312.contigs.RAST.CDS.4310.
- ATP + (R)-Pantothenate → D-4-Phosphopantothenate + ADP + H+ in the cytosol. Pantothenate Kinase (EC 2.7.1.33), encoded by ERR1022312.contigs.RAST.CDS.1837 or ERR1022312.contigs.RAST.CDS.3856 or ERR1022312.contigs.RAST.CDS.220.
- D-4-Phosphopantothenate + ATP + L-cysteine → N-((R)-4-Phosphopantothenoyl)-L-cysteine + AMP + H+ + Diphosphate in the cytosol. Phosphopantothenate-Cysteine Ligase (EC 6.3.2.-, 6.3.2.5), encoded by ERR1022312.contigs.RAST.CDS.217 or ERR1022312.contigs.RAST.CDS.523.
- N-((R)-4-Phosphopantothenoyl)-L-cysteine + H+ → CO2 + Pantetheine 4-phosphate in the cytosol. Phosphopantothenoylcysteine Decarboxylase (EC 4.1.1.36), encoded by (ERR1022312.contigs.RAST.CDS.523 or ERR1022312.contigs.RAST.CDS.217) and (ERR1022312.contigs.RAST.CDS.217 or ERR1022312.contigs.RAST.CDS.523).
- ATP + H+ + Pantetheine 4-phosphate → Dephospho-CoA + Diphosphate in the cytosol. Phosphopantetheine Adenylyltransferase (Ec 2.7.7.3), encoded by ERR1022312.contigs.RAST.CDS.699.
- ATP + Dephospho-CoA → ADP + CoA + H+ in the cytosol. Dephospho Coenzyme A Kinase (EC 2.7.1.24), encoded by ERR1022312.contigs.RAST.CDS.1437.
- D-4-Phosphopantothenate + CTP + L-cysteine → N-((R)-4-Phosphopantothenoyl)-L-cysteine + CMP + H+ + Diphosphate in the cytosol. (R)-4-Phosphopantothenate:L-Cysteine Ligase Ec:6.3.2.5, encoded by ERR1022312.contigs.RAST.CDS.217 or ERR1022312.contigs.RAST.CDS.523.